AGORA2 Bifidobacterium animalis RH: Glutamate metabolism
Organism: Bifidobacterium animalis RH
5 reactions and 11 genes.

1. glutamate racemase, EC 5.1.1.3
   D-Glutamate <-> L-glutamate  (cytosol)
   Genes: Bifidobacterium_animalis_RH__.RAST.CDS.1276

2. Glutamine Synthetase, EC 6.3.1.2
   ATP + L-glutamate + Ammonium -> ADP + L-glutamine + H+ + phosphate  (cytosol)
   Genes: Bifidobacterium_animalis_RH__.RAST.CDS.1230 or Bifidobacterium_animalis_RH__.RAST.CDS.714

3. glutaminase, EC 1.4.1.13, 1.4.7.1, 3.5.1.2, 3.5.1.38, 4.3.3.6, 6.3.4.2, 6.3.5.2, 6.3.5.4, 6.3.5.5
   L-glutamine + H2O -> L-glutamate + Ammonium  (cytosol)
   Genes: Bifidobacterium_animalis_RH__.RAST.CDS.1595 or Bifidobacterium_animalis_RH__.RAST.CDS.1521 or Bifidobacterium_animalis_RH__.RAST.CDS.1091 or Bifidobacterium_animalis_RH__.RAST.CDS.1596 or Bifidobacterium_animalis_RH__.RAST.CDS.1520

4. glutamate dehydrogenase (NADP), EC 1.4.1.4
   L-glutamate + H2O + NADP+ <-> 2-Oxoglutarate + H+ + NADPH + Ammonium  (cytosol)
   Genes: Bifidobacterium_animalis_RH__.RAST.CDS.10

5. L-Glutamate:NADP+ oxidoreductase (transaminating), EC 1.4.1.13
   2 L-glutamate + NADP+ <-> 2-Oxoglutarate + L-glutamine + H+ + NADPH  (cytosol)
   Genes: Bifidobacterium_animalis_RH__.RAST.CDS.899 and Bifidobacterium_animalis_RH__.RAST.CDS.898

Genes: Bifidobacterium_animalis_RH__.RAST.CDS.1230, Bifidobacterium_animalis_RH__.RAST.CDS.714, Bifidobacterium_animalis_RH__.RAST.CDS.10, Bifidobacterium_animalis_RH__.RAST.CDS.1595, Bifidobacterium_animalis_RH__.RAST.CDS.1521, Bifidobacterium_animalis_RH__.RAST.CDS.1091, Bifidobacterium_animalis_RH__.RAST.CDS.1596, Bifidobacterium_animalis_RH__.RAST.CDS.1520, Bifidobacterium_animalis_RH__.RAST.CDS.899, Bifidobacterium_animalis_RH__.RAST.CDS.898, Bifidobacterium_animalis_RH__.RAST.CDS.1276